Pathway: Sulfur metabolism - Marixanthomonas sp. SCSIO 43207
KEGG pathway marx00920
Organism: Marixanthomonas sp. SCSIO 43207 (Prokaryotes > Bacteria > Bacteroidota > Marixanthomonas)
The steps and any description are KEGG's general ones. This genome's genes are matched to them by orthology.
Class: Metabolism > Energy metabolism

Assimilatory sulfate reduction, sulfate => H2S (module M00176, partly present)
1) Sulfate <=> Adenylyl sulfate. ATP + Sulfate <=> Diphosphate + Adenylyl sulfate (R00529, EC 2.7.7.4). Catalysed by sulfate adenylyltransferase subunit 1: INR76_09840; sulfate adenylyltransferase subunit 2: cysD (INR76_09835).
2) Adenylyl sulfate => 3'-Phosphoadenylyl sulfate. ATP + Adenylyl sulfate <=> ADP + 3'-Phosphoadenylyl sulfate (R00509, EC 2.7.1.25). Catalysed by adenylylsulfate kinase: cysC (INR76_09830).
3) 3'-Phosphoadenylyl sulfate => Sulfite. Thioredoxin + 3'-Phosphoadenylyl sulfate <=> Thioredoxin disulfide + Sulfite + Adenosine 3',5'-bisphosphate (R02021, EC 1.8.4.8). Catalysed by phosphoadenosine phosphosulfate reductase: INR76_01765.
4) Sulfite <=> Hydrogen sulfide. Hydrogen sulfide + 3 NADP+ + 3 H2O <=> Sulfite + 3 NADPH + 3 H+ (R00858, EC 1.8.1.2). Catalysed by sulfite reductase (NADPH) flavoprotein alpha-component: INR76_12645.

Further reactions
- L-Serine => O-Acetyl-L-serine. L-Serine + Acetyl-CoA <=> O-Acetyl-L-serine + CoA (R00586, EC 2.3.1.30). Catalysed by serine O-acetyltransferase: INR76_04865.
- 3'-Phosphoadenylyl sulfate => Adenylyl sulfate. 3'-Phosphoadenylyl sulfate + H2O <=> Adenylyl sulfate + Orthophosphate (R00508, EC 3.1.3.7). Catalysed by 3'(2'), 5'-bisphosphate nucleotidase: cysQ (INR76_09820); bifunctional oligoribonuclease and PAP phosphatase NrnA: INR76_13625.
- Thiosulfate => Sulfite. Thiosulfate + Cyanide ion <=> Sulfite + Thiocyanate (R01931, EC 2.8.1.1). Catalysed by thiosulfate sulfurtransferase: INR76_01910.
